# Carbohydrate metabolism > nucleotide sugar biosynthesis > GDP-D-mannose biosynthesis > GDP-D-mannose pyrophosphohydrolase (NUDT9)

Organism: Physcomitrium patens
Source: MapMan bin assignment (PLAZA 5.0)

Genes assigned to this bin (2):
- Pp3c11_23040
- Pp3c11_23047

Identifier: 3.13.1.3
Parent bin: Carbohydrate metabolism > nucleotide sugar biosynthesis > GDP-D-mannose biosynthesis
